LPS lipid A biosynthesis in Magnetococcus marinus MC-1

Class: Bacterial outer membrane biogenesis. Proteins placed by automatic annotation (unreviewed entries).

Member: UDP-N-acetylglucosamine diphosphorylase (EC 2.7.7.23); glucosamine-1-phosphate N-acetyltransferase (EC 2.3.1.157). Genes: glmU (Mmc1_3456, A0LD98)
  N-acetyl-alpha-D-glucosamine 1-phosphate + UTP + H(+) = UDP-N-acetyl-alpha-D-glucosamine + diphosphate [RHEA:13509]
  alpha-D-glucosamine 1-phosphate + acetyl-CoA = N-acetyl-alpha-D-glucosamine 1-phosphate + CoA + H(+) [RHEA:13725]
